Selenocysteinyl-tRNA(Sec) biosynthesis in Allobosea lupini

Class: Aminoacyl-tRNA biosynthesis. Proteins placed by automatic annotation (unreviewed entries).

Sub-pathway: L-seryl-tRNA(Sec) from L-serine and tRNA(Sec)
Step 1 of 1: serine--tRNA ligase (EC 6.1.1.11). Genes: serS (SAMN04515666_101811, A0A1H7I4P0)
  tRNA(Sec) + L-serine + ATP = L-seryl-tRNA(Sec) + AMP + diphosphate + H(+) [RHEA:42580]
  tRNA(Ser) + L-serine + ATP = L-seryl-tRNA(Ser) + AMP + diphosphate + H(+) [RHEA:12292]
